UMP biosynthesis via de novo pathway in Rhizopus delemar RA 99-880

Class: Pyrimidine metabolism. Proteins placed by automatic annotation (unreviewed entries).

Sub-pathway: (S)-dihydroorotate from bicarbonate
Step 2 of 3: aspartate carbamoyltransferase (EC 2.1.3.2); carbamoyl-phosphate synthase (glutamine-hydrolyzing) (EC 6.3.5.5); carbamoyl-phosphate synthase (ammonia) (EC 6.3.4.16); glutaminase (EC 3.5.1.2). Genes: RO3G_06092 (I1BYV7), RO3G_15064 (I1CPH3)
  carbamoyl phosphate + L-aspartate = N-carbamoyl-L-aspartate + phosphate + H(+) [RHEA:20013]
  hydrogencarbonate + L-glutamine + 2 ATP + H2O = carbamoyl phosphate + L-glutamate + 2 ADP + phosphate + 2 H(+) [RHEA:18633]
  hydrogencarbonate + NH4(+) + 2 ATP = carbamoyl phosphate + 2 ADP + phosphate + 2 H(+) [RHEA:18029]
  L-glutamine + H2O = L-glutamate + NH4(+) [RHEA:15889]

Sub-pathway: UMP from orotate
Step 2 of 2: orotidine-5'-phosphate decarboxylase (EC 4.1.1.23). Genes: RO3G_14508 (I1CMW7)
  orotidine 5'-phosphate + H(+) = UMP + CO2 [RHEA:11596]

Not placed at a step:
Member: dihydroorotate oxidase (fumarate) (EC 1.3.98.1). Genes: RO3G_04057 (I1BT22)
  (S)-dihydroorotate + fumarate = orotate + succinate [RHEA:30059]
Other members. Genes: RO3G_11246 (I1CDK5), RO3G_17039 (I1CUV2)
